Organism: Selaginella moellendorffii
Source: MapMan bin assignment (PLAZA 5.0)

Ornithine (11):
SMO116G0259, SMO116G0475, SMO119G0424, SMO134G0192, SMO163G0034, SMO274G0061, SMO298G0018, SMO347G0094, SMO348G0004, SMO353G0234, SMO364G0053

Arginine (7):
SMO292G0005, SMO356G0518, SMO298G0050, SMO164G0151, SMO356G0112, SMO143G0205, SMO116G0226

Gamma-aminobutyrate (1):
SMO364G0042

Proline (4):
SMO116G0247, SMO116G0394, SMO119G0079, SMO337G0103

MapMan bin: Amino acid metabolism > biosynthesis > glutamate family > glutamate-derived amino acids
Identifier: 4.1.1.1
Parent bin: Amino acid metabolism > biosynthesis > glutamate family
Child terms with annotated genes: Amino acid metabolism > biosynthesis > glutamate family > glutamate-derived amino acids > ornithine (11); Amino acid metabolism > biosynthesis > glutamate family > glutamate-derived amino acids > arginine (7); Amino acid metabolism > biosynthesis > glutamate family > glutamate-derived amino acids > gamma-aminobutyrate (GABA) (1); Amino acid metabolism > biosynthesis > glutamate family > glutamate-derived amino acids > proline (4)
